Organism: Mus musculus (translated from human by orthology)
Evidence: text mining, prediction, high-throughput screens or automatic expansion of pathway diagrams; not curated as such by hand

Text-mined or predicted regulation:
1. Prkdc (DNA-dependent protein kinase catalytic subunit) acts on [this gene product] [Sparser; PMID 24028781]
2. Tp53 (Cellular tumor antigen p53) induces transcription of [this gene product] [ExTRI; PMID 22184063]
3. Transcription factors without a cited paper, each regulates transcription of [this gene product]: Cebpa, E2f1, Egr1, Ets1, Fos, Gata3, Hnf4a, Mitf, Spi1 [PAZAR, DoRothEA confidence D]; Ctcf [ARACNe-GTEx, PAZAR, DoRothEA confidence D]; E2f4 [JASPAR, PAZAR, DoRothEA confidence C]; Elk4, Glyr1, Six5, Zbtb33 [ReMap, DoRothEA confidence D]
4. Phosphorylation at Ser894 by Prkdc [Sparser; PMID 24028781]

Target: Dcaf1
Identifier: Q80TR8
Protein name: DDB1- and CUL4-associated factor 1